Organism: Olea europaea
Source: MapMan bin assignment (PLAZA 5.0)

Genes assigned to this bin (3):
- Oeu016909.1
- Oeu036078.1
- Oeu060625.3

MapMan bin: Protein homeostasis > ubiquitin-proteasome system > 26S proteasome > 19S regulatory particle > non-ATPase components > regulatory component RPN1
Identifier: 19.2.5.2.2.1
Parent bin: Protein homeostasis > ubiquitin-proteasome system > 26S proteasome > 19S regulatory particle > non-ATPase components
